EMBL GEMs Tropicibacter litoreus R37 CECT 7639: Murein Recycling
Organism: Tropicibacter litoreus R37 CECT 7639
17 reactions and 15 genes.
The model file names no subsystems; reactions are grouped by the subsystem or pathway that their identifiers have in BiGG, VMH, KEGG or MetaCyc, so a group may be only a fragment of its pathway.

1. Murein D,D-endopeptidase (murein5px4p) (periplasm) (MDDEP3pp)
   H2O + Two disacharide linked murein units, pentapeptide crosslinked tetrapeptide (A2pm->D-ala) (middle of chain) -> Two linked disacharide pentapeptide and tetrapeptide murein units (uncrosslinked, middle of chain)  (periplasm)
   Genes: WP_085796187.1 or WP_085797492.1

2. Murein D,D-endopeptidase (murein4px4px4p) (periplasm) (MDDEP4pp)
   H2O + Three disacharide linked murein units (tetrapeptide crosslinked tetrapeptide (A2pm->D-ala) & tetrapeptide corsslinked tetrapeptide (A2pm->D-ala)) (middle of chain) -> Three disacharide linked murein units (tetrapeptide crosslinked tetrapeptide (A2pm->D-ala), one uncrosslinked tetrapaptide) (middle of chain)  (periplasm)
   Genes: WP_085796187.1 or WP_085797492.1

3. Murein lytic transglycosylase (murein4px4p4p) (periplasm) (MLTGY4pp)
   Three disacharide linked murein units (tetrapeptide crosslinked tetrapeptide (A2pm->D-ala), one uncrosslinked tetrapaptide) (middle of chain) -> N-Acetyl-D-glucosamine(anhydrous)N-Acetylmuramyl-tetrapeptide + Two disacharide linked murein units, tetrapeptide corsslinked tetrapeptide (A2pm->D-ala) (middle of chain)  (periplasm)
   Genes: WP_085793993.1 or WP_085794204.1 or WP_085796555.1 or WP_085797097.1 or WP_085797663.1

4. N-Acetyl-D-glucosamine(anhydrous)N-Acetylmuramyl-tetrapeptide amidase (periplasm) (AGM4PApp)
   N-Acetyl-D-glucosamine(anhydrous)N-Acetylmuramyl-tetrapeptide + H2O -> L-alanine-D-glutamate-meso-2,6-diaminoheptanedioate-D-alanine + N-Acetyl-D-glucosamine(anhydrous)N-Acetylmuramic acid  (periplasm)
   Genes: WP_085795297.1

5. Tetrapeptide L,D-carboxypeptidase (periplasm) (4PCPpp)
   L-alanine-D-glutamate-meso-2,6-diaminoheptanedioate-D-alanine + H2O -> L-alanine-D-glutamate-meso-2,6-diaminoheptanedioate + D-Alanine  (periplasm)

6. Tetrapeptide (LalaDgluMdapDala) transport via ABC system (periplasm) (4PEPTabcpp)
   ATP [cytosol] + H2O [cytosol] + L-alanine-D-glutamate-meso-2,6-diaminoheptanedioate-D-alanine [periplasm] -> L-alanine-D-glutamate-meso-2,6-diaminoheptanedioate-D-alanine [cytosol] + ADP [cytosol] + H+ [cytosol] + Phosphate [cytosol]

7. Tetrapeptide L,D-carboxypeptidase (4PCP)
   L-alanine-D-glutamate-meso-2,6-diaminoheptanedioate-D-alanine + H2O -> L-alanine-D-glutamate-meso-2,6-diaminoheptanedioate + D-Alanine  (cytosol)

8. L-alanyl-gamma-D-glutamyl-meso-diaminopimelate hydrolase (LADGMDH)
   L-alanine-D-glutamate-meso-2,6-diaminoheptanedioate + H2O -> Meso-2,6-Diaminoheptanedioate + L-alanine-D-glutamate  (cytosol)

9. L-alanyl-gamma-glutamate epimerase (ALAGLUE), EC 5.1.1.20
   L-alanine-D-glutamate <-> L-alanine-L-glutamate  (cytosol)
   Genes: WP_085794399.1 or WP_085796217.1

10. L-alanyl-gamma-L-glutamate peptidase (LALGP), EC 3.4.13.18
   L-alanine-L-glutamate + H2O -> L-Alanine + L-Glutamate  (cytosol)

11. Murein D,D-endopeptidase (murein4px4p) (periplasm) (MDDEP1pp)
   H2O + Two disacharide linked murein units, tetrapeptide corsslinked tetrapeptide (A2pm->D-ala) (middle of chain) -> Two linked disacharide tetrapeptide murein units (uncrosslinked, middle of chain)  (periplasm)
   Genes: WP_085796187.1 or WP_085797492.1

12. Murein lytic transglycosylase (murein4p4p) (periplasm) (MLTGY1pp)
   Two linked disacharide tetrapeptide murein units (uncrosslinked, middle of chain) -> 2 N-Acetyl-D-glucosamine(anhydrous)N-Acetylmuramyl-tetrapeptide  (periplasm)
   Genes: WP_085793993.1 or WP_085794204.1 or WP_085796555.1 or WP_085797097.1 or WP_085797663.1

13. Murein L,D-endopeptidase (murein3px3p) (periplasm) (MLDEP1pp)
   H2O + Two disacharide linked murein units, tripeptide crosslinked tripeptide (A2pm->A2pm) (middle of chain) -> Two linked disacharide tripeptide murein units (uncrosslinked, middle of chain)  (periplasm)
   Genes: WP_085794742.1 or WP_085795847.1 or WP_085797019.1 or WP_085797020.1 or WP_085797606.1

14. Murein lytic transglycosylase (murein3p3p) (periplasm) (MLTGY3pp)
   Two linked disacharide tripeptide murein units (uncrosslinked, middle of chain) -> 2 N-Acetyl-D-glucosamine(anhydrous)N-Acetylmuramyl-tripeptide  (periplasm)
   Genes: WP_085793993.1 or WP_085794204.1 or WP_085796555.1 or WP_085797097.1 or WP_085797663.1

15. N-Acetyl-D-glucosamine(anhydrous)N-Acetylmuramyl-tripeptide amidase (periplasm) (AGM3PApp)
   N-Acetyl-D-glucosamine(anhydrous)N-Acetylmuramyl-tripeptide + H2O -> L-alanine-D-glutamate-meso-2,6-diaminoheptanedioate + N-Acetyl-D-glucosamine(anhydrous)N-Acetylmuramic acid  (periplasm)
   Genes: WP_085795297.1

16. Murein L,D-endopeptidase (murein5px3p) (periplasm) (MLDEP2pp)
   H2O + Two disacharide linked murein units, pentapeptide corsslinked tripeptide (A2pm->A2pm) (middle of chain) -> Two linked disacharide pentapeptide and tripeptide murein units (uncrosslinked, middle of chain)  (periplasm)
   Genes: WP_085794742.1 or WP_085795847.1 or WP_085797019.1 or WP_085797020.1 or WP_085797606.1

17. Murein lytic transglycosylase (murein4p3p) (periplasm) (MLTGY2pp)
   Two linked disacharide tetrapeptide and tripeptide murein units (uncrosslinked, middle of chain) -> N-Acetyl-D-glucosamine(anhydrous)N-Acetylmuramyl-tripeptide + N-Acetyl-D-glucosamine(anhydrous)N-Acetylmuramyl-tetrapeptide  (periplasm)
   Genes: WP_085793993.1 or WP_085794204.1 or WP_085796555.1 or WP_085797097.1 or WP_085797663.1